# Coenzyme metabolism > tetrahydrofolate metabolism > pterin biosynthesis

Organism: Zea mays
Source: MapMan bin assignment (MapMan store resource 537)

Coenzyme metabolism > tetrahydrofolate metabolism > pterin biosynthesis > GTP-cyclohydrolase (GCH1) (2):
LOC100283069, LOC100193984

Coenzyme metabolism > tetrahydrofolate metabolism > pterin biosynthesis > dihydroneopterin aldolase (2):
- LOC100280848 (dihydroneopterin aldolase)
- LOC103643202 (dihydroneopterin aldolase 1)

Identifier: 7.5.2
Parent bin: Coenzyme metabolism > tetrahydrofolate metabolism
Child terms with annotated genes: Coenzyme metabolism > tetrahydrofolate metabolism > pterin biosynthesis > GTP-cyclohydrolase (GCH1) (2); Coenzyme metabolism > tetrahydrofolate metabolism > pterin biosynthesis > dihydroneopterin aldolase (2)
